MapMan bin: Carbohydrate metabolism > nucleotide sugar biosynthesis > UDP-L-arabinose biosynthesis > salvage biosynthesis
Species: Triticum turgidum
Database: MapMan bin assignment (PLAZA 5.0)
Identifier: 3.13.7.2
Parent bin: Carbohydrate metabolism > nucleotide sugar biosynthesis > UDP-L-arabinose biosynthesis
Child terms with annotated genes: Carbohydrate metabolism > nucleotide sugar biosynthesis > UDP-L-arabinose biosynthesis > salvage biosynthesis > L-arabinose kinase (4)

Carbohydrate metabolism > nucleotide sugar biosynthesis > UDP-L-arabinose biosynthesis > salvage biosynthesis > L-arabinose kinase (4):
TRITD6Bv1G048450, TRITD7Bv1G172950, TRITD6Av1G035020, TRITD7Av1G225340
